# Riboflavin metabolism - Delftia acidovorans
KEGG pathway dac00740
Organism: Delftia acidovorans (Prokaryotes > Bacteria > Betaproteobacteria > Delftia)
The steps and any description are KEGG's general ones. This genome's genes are matched to them by orthology.
Class: Metabolism > Metabolism of cofactors and vitamins

Riboflavin biosynthesis, plants and bacteria, GTP => riboflavin/FMN/FAD (module M00125, complete in this genome)
1) GTP => 2,5-Diamino-6-(5-phospho-D-ribosylamino)pyrimidin-4(3H)-one. GTP + 4 H2O <=> Formate + 2,5-Diamino-6-(5-phospho-D-ribosylamino)pyrimidin-4(3H)-one + 2 Orthophosphate (R00425, EC 3.5.4.25). Catalysed by 3,4-dihydroxy 2-butanone 4-phosphate synthase / GTP cyclohydrolase II: Daci_2468.
2) 2,5-Diamino-6-(5-phospho-D-ribosylamino)pyrimidin-4(3H)-one => 5-Amino-6-(5'-phosphoribosylamino)uracil. 2,5-Diamino-6-(5-phospho-D-ribosylamino)pyrimidin-4(3H)-one + H2O <=> 5-Amino-6-(5'-phosphoribosylamino)uracil + Ammonia (R03459, EC 3.5.4.26). Catalysed by diaminohydroxyphosphoribosylaminopyrimidine deaminase / 5-amino-6-(5-phosphoribosylamino)uracil reductase: Daci_5199.
3) 5-Amino-6-(5'-phosphoribosylamino)uracil => 5-Amino-6-(5'-phospho-D-ribitylamino)uracil. 5-Amino-6-(5'-phospho-D-ribitylamino)uracil + NADP+ <=> 5-Amino-6-(5'-phosphoribosylamino)uracil + NADPH + H+ (R03458, EC 1.1.1.193). Catalysed by diaminohydroxyphosphoribosylaminopyrimidine deaminase / 5-amino-6-(5-phosphoribosylamino)uracil reductase: Daci_5199.
4) 5-Amino-6-(5'-phospho-D-ribitylamino)uracil => 5-Amino-6-(1-D-ribitylamino)uracil. 5-Amino-6-(5'-phospho-D-ribitylamino)uracil + H2O <=> 5-Amino-6-(1-D-ribitylamino)uracil + Orthophosphate (R07280, EC 3.1.3.104). Catalysed by FMN hydrolase / 5-amino-6-(5-phospho-D-ribitylamino)uracil phosphatase: Daci_2563.
5) New starting compound: D-Ribulose 5-phosphate => L-3,4-Dihydroxybutan-2-one 4-phosphate. D-Ribulose 5-phosphate <=> L-3,4-Dihydroxybutan-2-one 4-phosphate + Formate (R07281, EC 4.1.99.12). Catalysed by 3,4-dihydroxy 2-butanone 4-phosphate synthase / GTP cyclohydrolase II: Daci_2468.
6) 5-Amino-6-(1-D-ribitylamino)uracil + L-3,4-Dihydroxybutan-2-one 4-phosphate => 6,7-Dimethyl-8-(D-ribityl)lumazine. 5-Amino-6-(1-D-ribitylamino)uracil + L-3,4-Dihydroxybutan-2-one 4-phosphate <=> 6,7-Dimethyl-8-(D-ribityl)lumazine + 2 H2O + Orthophosphate (R04457, EC 2.5.1.78). Catalysed by 6,7-dimethyl-8-ribityllumazine synthase: Daci_2196, Daci_2467.
7) 6,7-Dimethyl-8-(D-ribityl)lumazine => Riboflavin. 2 6,7-Dimethyl-8-(D-ribityl)lumazine <=> Riboflavin + 5-Amino-6-(1-D-ribitylamino)uracil (R00066, EC 2.5.1.9). Catalysed by riboflavin synthase: Daci_5723.
8) Riboflavin => FMN. ATP + Riboflavin <=> ADP + FMN (R00549, EC 2.7.1.26). Catalysed by riboflavin kinase / FMN adenylyltransferase: Daci_5383.
9) FMN => FAD. ATP + FMN <=> Diphosphate + FAD (R00161, EC 2.7.7.2). Catalysed by riboflavin kinase / FMN adenylyltransferase: Daci_5383.

Further reactions
FMN => Riboflavin. FMN + H2O <=> Riboflavin + Orthophosphate (R00548, EC 3.1.3.102). Catalysed by FMN hydrolase / 5-amino-6-(5-phospho-D-ribitylamino)uracil phosphatase: Daci_2563.
Reduced FMN => Dimethylbenzimidazole. Reduced FMN + Oxygen <=> Dimethylbenzimidazole + D-Erythrose 4-phosphate + H2O (R09083, EC 1.13.11.79). Catalysed by 5,6-dimethylbenzimidazole synthase: Daci_2803.
FMN => Reduced FMN. Reduced FMN + NADP+ <=> FMN + NADPH + H+ (R05706, EC 1.5.1.38). Catalysed by FMN reductase: Daci_1774, Daci_2548.

Modules complete in this genome
Riboflavin biosynthesis, plants and bacteria, GTP => riboflavin/FMN/FAD (M00125)
